tRNA modification in Methylovorus glucosotrophus SIP3-4

Genome GCF_000023745.1 (Betaproteobacteria); 39 of 67 orthologous groups present.

- DusA, tRNA-dihydrouridine synthase (COG0042; EC 1.3.1.91): MSIP34_RS01965 (WP_013441205.1, 343 aa)
  (1) 5,6-dihydrouridine(20) in tRNA + NADP(+) = uridine(20) in tRNA + NADPH + H(+). (2) 5,6-dihydrouridine(20) in tRNA + NAD(+) = uridine(20) in tRNA + NADH + H(+)
- MiaA, tRNA A37 N6-isopentenylltransferase MiaA (COG0324; EC 2.5.1.75): MSIP34_RS06575 (WP_015830015.1, 318 aa)
  adenosine(37) in tRNA + dimethylallyl diphosphate = N(6)-dimethylallyladenosine(37) in tRNA + diphosphate
- MiaB, tRNA A37 methylthiotransferase MiaB (COG0621; EC 2.8.4.3): MSIP34_RS08620 (WP_013442477.1, 441 aa), MSIP34_RS10660 (WP_013442843.1, 443 aa)
  N(6)-dimethylallyladenosine(37) in tRNA + (sulfur carrier)-SH + AH2 + 2 S-adenosyl-L-methionine = 2-methylsulfanyl-N(6)-dimethylallyladenosine(37) in tRNA + (sulfur carrier)-H + 5'-deoxyadenosine + L-methionine + A + S-adenosyl-L-homocysteine + 2 H(+)
- TsaB, tRNA A37 threonylcarbamoyladenosine modification protein TsaB (COG1214): MSIP34_RS11505 (WP_015830834.1, 230 aa)
- TsaC, tRNA A37 threonylcarbamoyladenosine synthetase subunit TsaC/SUA5/YrdC (COG0009; EC 2.7.7.87): MSIP34_RS01945 (WP_013441201.1, 181 aa), MSIP34_RS04685 (WP_015829710.1, 209 aa)
  L-threonine + hydrogencarbonate + ATP = L-threonylcarbamoyladenylate + diphosphate + H2O
- TsaD, tRNA A37 threonylcarbamoyltransferase TsaD (COG0533; EC 2.3.1.234): MSIP34_RS11990 (WP_015830909.1, 346 aa)
  L-threonylcarbamoyladenylate + adenosine(37) in tRNA = N(6)-L-threonylcarbamoyladenosine(37) in tRNA + AMP + H(+)
- TsaE, tRNA A37 threonylcarbamoyladenosine biosynthesis protein TsaE (COG0802): MSIP34_RS06545 (WP_013442144.1, 155 aa)
- TcdA, tRNA A37 threonylcarbamoyladenosine dehydratase (COG1179): MSIP34_RS08975 (WP_015830412.1, 275 aa)
- Bud32, tRNA A37 threonylcarbamoyltransferase component Bud32 (COG3642): MSIP34_RS09585 (WP_015830503.1, 231 aa)
- TrmB, tRNA G46 N7-methylase TrmB (COG0220; EC 2.1.1.33): MSIP34_RS01295 (WP_015829237.1, 238 aa)
  guanosine(46) in tRNA + S-adenosyl-L-methionine = N(7)-methylguanosine(46) in tRNA + S-adenosyl-L-homocysteine
- TrmD, tRNA G37 N-methylase TrmD (COG0336; EC 2.1.1.228): MSIP34_RS12030 (WP_015830916.1, 270 aa)
  guanosine(37) in tRNA + S-adenosyl-L-methionine = N(1)-methylguanosine(37) in tRNA + S-adenosyl-L-homocysteine + H(+)
- MnmA, tRNA U34 2-thiouridine synthase MnmA/TrmU, contains the PP-loop ATPase domain (COG0482; EC 2.8.1.13): MSIP34_RS03115 (WP_013441445.1, 361 aa)
  S-sulfanyl-L-cysteinyl-[protein] + uridine(34) in tRNA + AH2 + ATP = 2-thiouridine(34) in tRNA + L-cysteinyl-[protein] + A + AMP + diphosphate + H(+)
- MnmC, tRNA U34 5-methylaminomethyl-2-thiouridine-forming methyltransferase MnmC (COG4121; EC 2.1.1.61): MSIP34_RS06610 (WP_015830021.1, 688 aa)
  5-aminomethyl-2-thiouridine(34) in tRNA + S-adenosyl-L-methionine = 5-methylaminomethyl-2-thiouridine(34) in tRNA + S-adenosyl-L-homocysteine + H(+)
- MnmE, tRNA U34 5-carboxymethylaminomethyl modifying GTPase MnmE/TrmE (COG0486): MSIP34_RS14170 (WP_015831247.1, 446 aa)
- MnmG, tRNA U34 5-carboxymethylaminomethyl modifying enzyme MnmG/GidA (COG0445): MSIP34_RS14165 (WP_015831246.1, 631 aa)
- PcnB, tRNA nucleotidyltransferase/poly(A) polymerase (COG0617; EC 2.7.7.72): MSIP34_RS02400 (WP_015829374.1, 407 aa), MSIP34_RS10875 (WP_015830734.1, 455 aa)
  a tRNA precursor + 2 CTP + ATP = a tRNA with a 3' CCA end + 3 diphosphate
- QueA, S-adenosylmethionine:tRNA-ribosyltransferase-isomerase (queuine synthetase) (COG0809; EC 2.4.99.17): MSIP34_RS11455 (WP_015830824.1, 351 aa)
  7-aminomethyl-7-carbaguanosine(34) in tRNA + S-adenosyl-L-methionine = epoxyqueuosine(34) in tRNA + adenine + L-methionine + 2 H(+)
- QueC, 7-cyano-7-deazaguanine synthase (queuosine biosynthesis) (COG0603; EC 6.3.4.20): MSIP34_RS12045 (WP_015830918.1, 225 aa)
  7-carboxy-7-carbaguanine + NH4(+) + 2 ATP = 7-cyano-7-carbaguanine + 2 AMP + 2 diphosphate + 2 H(+)
- QueD, 6-pyruvoyl-tetrahydropterin synthase (COG0720; EC 4.1.2.50): MSIP34_RS07335 (WP_013442299.1, 146 aa)
  7,8-dihydroneopterin 3'-triphosphate + H2O = 6-carboxy-5,6,7,8-tetrahydropterin + triphosphate + acetaldehyde + 2 H(+)
- QueE, 7-carboxy-7-deazaguanine synthase NrdG/QueE (COG0602; EC:4.3.99.3): MSIP34_RS12050 (WP_015830919.1, 212 aa)
  6-carboxy-5,6,7,8-tetrahydropterin + H(+) = 7-carboxy-7-carbaguanine + NH4(+)
- QueFC, NADPH-dependent 7-cyano-7-deazaguanine reductase QueF, C-terminal domain (COG0780; EC 1.7.1.13): MSIP34_RS06710 (WP_013442178.1, 139 aa)
  7-aminomethyl-7-carbaguanine + 2 NADP(+) = 7-cyano-7-carbaguanine + 2 NADPH + 3 H(+)
- QueG, Epoxyqueuosine reductase QueG (queuosine biosynthesis) (COG1600; EC 1.17.99.6): MSIP34_RS06540 (WP_015830011.1, 370 aa)
  epoxyqueuosine(34) in tRNA + AH2 = queuosine(34) in tRNA + A + H2O
- SpoU, tRNA G18 (ribose-2'-O)-methylase SpoU (COG0566; EC 2.1.1.34): MSIP34_RS05820 (WP_015829895.1, 260 aa), MSIP34_RS08720 (WP_015830370.1, 249 aa)
  guanosine(18) in tRNA + S-adenosyl-L-methionine = 2'-O-methylguanosine(18) in tRNA + S-adenosyl-L-homocysteine + H(+)
- TadA, tRNA(Arg) A34 adenosine deaminase TadA (COG0590; EC 3.5.4.33): MSIP34_RS04950 (WP_015829752.1, 175 aa)
  adenosine(34) in tRNA + H2O + H(+) = inosine(34) in tRNA + NH4(+)
- RluF, tRNA(Tyr)-35 pseudouridylate synthase RluF (COG1187): MSIP34_RS03000 (WP_013441421.1, 178 aa), MSIP34_RS04715 (WP_013441756.1, 362 aa), MSIP34_RS05795 (WP_015829891.1, 237 aa), MSIP34_RS13125 (WP_041370217.1, 448 aa)
- Tgt, Queuine/archaeosine tRNA-ribosyltransferase (COG0343; EC 2.4.2.29): MSIP34_RS11220 (WP_015830790.1, 376 aa)
  7-aminomethyl-7-carbaguanine + guanosine(34) in tRNA = 7-aminomethyl-7-carbaguanosine(34) in tRNA + guanine
- TilS, tRNA(Ile)-lysidine synthase TilS/MesJ or tRNA-C32 2-thiocytidine synthase TtcA (COG0037; EC 6.3.4.19;EC 2.8.1.-): MSIP34_RS01280 (WP_041369889.1, 310 aa), MSIP34_RS08850 (WP_015830392.1, 456 aa)
  cytidine(34) in tRNA(Ile2) + L-lysine + ATP = lysidine(34) in tRNA(Ile2) + AMP + diphosphate + H(+)
- Trm4, tRNA-C34 or C48 C5-methylase Trm4/Trm9 (COG0144; EC:2.1.1.229;EC 2.1.1.-): MSIP34_RS00990 (WP_015829196.1, 427 aa), MSIP34_RS01175 (WP_015829219.1, 432 aa)
  5-(carboxymethyl)uridine(34) in tRNA + S-adenosyl-L-methionine = 5-(2-methoxy-2-oxoethyl)uridine(34) in tRNA + S-adenosyl-L-homocysteine
- Trm7, tRNA-C32/G34 (ribose-2'-O)-methylase Trm7 (COG0293; EC 2.1.1.205): MSIP34_RS09480 (WP_015830488.1, 207 aa)
  cytidine(32)/guanosine(34) in tRNA + 2 S-adenosyl-L-methionine = 2'-O-methylcytidine(32)/2'-O-methylguanosine(34) in tRNA + 2 S-adenosyl-L-homocysteine + 2 H(+)
- TrmA, tRNA/tmRNA/rRNA uracil-C5-methylase, TrmA/RlmC/RlmD family (COG2265; EC 2.1.1.35;EC 2.1.1.189;EC 2.1.1.190): MSIP34_RS04900 (WP_148211146.1, 454 aa), MSIP34_RS14710 (WP_083773315.1, 856 aa)
  uridine(54) in tRNA + S-adenosyl-L-methionine = 5-methyluridine(54) in tRNA + S-adenosyl-L-homocysteine + H(+); uridine(747) in 23S rRNA + S-adenosyl-L-methionine = 5-methyluridine(747) in 23S rRNA + S-adenosyl-L-homocysteine + H(+); uridine(1939) in 23S rRNA + S-adenosyl-L-methionine = 5-methyluridine(1939) in 23S rRNA + S-adenosyl-L-homocysteine + H(+)
- TrmJ, tRNA-C32,U32 (ribose-2'-O)-methylase TrmJ or a related methyltransferase (COG0565; EC 2.1.1.200): MSIP34_RS09330 (WP_041370103.1, 254 aa)
  (1) cytidine(32) in tRNA + S-adenosyl-L-methionine = 2'-O-methylcytidine(32) in tRNA + S-adenosyl-L-homocysteine + H(+). (2) uridine(32) in tRNA + S-adenosyl-L-methionine = 2'-O-methyluridine(32) in tRNA + S-adenosyl-L-homocysteine + H(+)
- Dcm, tRNA-C38 C5-methylase DNMT2/TRDMT1 (COG0270; EC 2.1.1.204): MSIP34_RS08440 (WP_015830325.1, 606 aa), MSIP34_RS14370 (WP_012777701.1, 550 aa)
  cytidine(38) in tRNA + S-adenosyl-L-methionine = 5-methylcytidine(38) in tRNA + S-adenosyl-L-homocysteine + H(+)
- CmoM, tRNA-U34 5-carboxymethoxyuridine methylase CmoM (COG2227; EC:2.1.1.-): MSIP34_RS00695 (WP_015829155.1, 291 aa), MSIP34_RS05595 (WP_015829861.1, 245 aa), MSIP34_RS06615 (WP_015830022.1, 175 aa), MSIP34_RS08510 (WP_015830337.1, 239 aa)
- TapT, tRNA-U47 aminocarboxypropyltransferase TapT (COG1187; EC:2.5.1.25): MSIP34_RS03000 (WP_013441421.1, 178 aa), MSIP34_RS04715 (WP_013441756.1, 362 aa), MSIP34_RS05795 (WP_015829891.1, 237 aa), MSIP34_RS13125 (WP_041370217.1, 448 aa)
  a uridine in tRNA + S-adenosyl-L-methionine = a 3-[(3S)-3-amino-3-carboxypropyl]uridine in tRNA + S-methyl-5'-thioadenosine + H(+)
- TrmL, tRNA(Leu) C34 or U34 (ribose-2'-O)-methylase TrmL, contains SPOUT domain (COG0219; EC 2.1.1.207): MSIP34_RS02835 (WP_041370295.1, 154 aa)
  (1) cytidine(34) in tRNA + S-adenosyl-L-methionine = 2'-O-methylcytidine(34) in tRNA + S-adenosyl-L-homocysteine + H(+). (2) 5-carboxymethylaminomethyluridine(34) in tRNA(Leu) + S-adenosyl-L-methionine = 5-carboxymethylaminomethyl-2'-O-methyluridine(34) in tRNA(Leu) + S-adenosyl-L-homocysteine + H(+)
- TrmN6, tRNA1(Val) A37 N6-methylase TrmN6 (COG4123; EC 2.1.1.223): MSIP34_RS12695 (WP_013443235.1, 206 aa)
  adenosine(37) in tRNA1(Val) + S-adenosyl-L-methionine = N(6)-methyladenosine(37) in tRNA1(Val) + S-adenosyl-L-homocysteine + H(+)
- Trm14, tRNA-G6 N2-methylase Trm14 (COG0116; EC 2.1.1.256): MSIP34_RS04560 (WP_015829693.1, 387 aa)
  guanosine(6) in tRNA + S-adenosyl-L-methionine = N(2)-methylguanosine(6) in tRNA + S-adenosyl-L-homocysteine + H(+)
- TruA, tRNA-U38,U39,U40 pseudouridine synthase TruA (COG0101; EC 5.4.99.12): MSIP34_RS07875 (WP_015830217.1, 261 aa)
  uridine(38/39/40) in tRNA = pseudouridine(38/39/40) in tRNA
- TruB, tRNA-U55 pseudouridine synthase TruB (COG0130; EC 5.4.99.25): MSIP34_RS00385 (WP_015829109.1, 301 aa)
  uridine(55) in tRNA = pseudouridine(55) in tRNA
Not found in this genome: MiaE (COG4445), Pcc1 (COG2892), Trm11 (COG1041), CCA1 (COG1746), Cgi121 (COG1617), Gcd14 (COG2519), Pus10 (COG1258), SEN2 (COG1676), SelU (COG2603), Tan1 (COG1818), Thg1 (COG4021), TiaS (COG1571), TmcA (COG1444), TmcAL (COG1323), Trl1 (COG5324), Trm5 (COG2520), TrmFO (COG1206), CmoB (COG0500), TrmK (COG2384), TrmO (COG1720), TrmR (COG4122), TrmY (COG1901), Trm1 (COG1867), Trm10 (COG2419), TruD (COG0585), Tyw1 (COG0731), Tyw3 (COG1590),  (COG2117)
